GDP-L-fucose biosynthesis via de novo pathway in Rhodococcus erythropolis PR4

Class: Nucleotide-sugar biosynthesis. Proteins placed by automatic annotation (unreviewed entries).

Sub-pathway: GDP-L-fucose from GDP-alpha-D-mannose
Step 2 of 2: GDP-L-fucose synthase (EC 1.1.1.271). Genes: fcl (RER_13250, C0ZT60)
  GDP-beta-L-fucose + NADP(+) = GDP-4-dehydro-alpha-D-rhamnose + NADPH + H(+) [RHEA:18885]
